One subsystem of EMBL GEMs Heliobacterium modesticaldum Ice1 Ice1 ATCC 51547, a genome-scale metabolic model of Heliobacterium modesticaldum Ice1 Ice1 ATCC 51547: 10 reactions and 7 genes.
The model file names no subsystems; reactions are grouped by the subsystem or pathway that their identifiers have in BiGG, VMH, KEGG or MetaCyc, so a group may be only a fragment of its pathway.

reaction | equation | compartment | EC | gene rule | PMID
Futalosine synthase | Chorismate + H+ + IMP + Phosphoenolpyruvate -> CO2 + 2 Phosphate + Pyruvate + Futalosine | cytosol | - | WP_012283007.1 | -
Futalosine hydrolase | H2O + Futalosine -> Hypoxanthine + De-hypoxanthine futalosine | cytosol | 3.2.2.26 | - | -
Dehypoxanthinylfutalosine cyclase | 2 S-Adenosyl-L-methionine + 2 Flavodoxin reduced + De-hypoxanthine futalosine -> 2 5'-Deoxyadenosine + 2 Flavodoxin semi oxidized + 2 L-Methionine + Cyclic de-hypoxanthine futalosine | cytosol | - | WP_012283006.1 or WP_012283008.1 | -
1,4-dihydroxy-6-naphthoate synthase | Cyclic de-hypoxanthine futalosine -> 1,4-Dihydroxy-2-naphthoate + D-Glyceraldehyde | cytosol | - | - | -
Hydroxymethylpyrimidine kinase (CTP) | 4-Amino-5-hydroxymethyl-2-methylpyrimidine + CTP -> 4-Amino-2-methyl-5-phosphomethylpyrimidine + CDP + H+ | cytosol | - | WP_012281728.1 | -
Hydroxymethylpyrimidine kinase (UTP) | 4-Amino-5-hydroxymethyl-2-methylpyrimidine + UTP -> 4-Amino-2-methyl-5-phosphomethylpyrimidine + H+ + UDP | cytosol | - | WP_012281728.1 | -
Hydroxymethylpyrimidine kinase (GTP) | 4-Amino-5-hydroxymethyl-2-methylpyrimidine + GTP -> 4-Amino-2-methyl-5-phosphomethylpyrimidine + GDP + H+ | cytosol | - | WP_012281728.1 | -
Phosphopantothenate-cysteine ligase | D-4'-Phosphopantothenate + CTP + L-Cysteine -> N-((R)-4-Phosphopantothenoyl)-L-cysteine + CDP + H+ + Phosphate | cytosol | 6.3.2.5 | WP_041315359.1 | -
Oxygen Independent coproporphyrinogen-III oxidase | 2 S-Adenosyl-L-methionine + Coproporphyrinogen III + 2 NADPH + 2 Ferredoxin (oxidized form 4:2) -> 2 CO2 + 2 5'-Deoxyadenosine + 2 H+ + 2 L-Methionine + 2 NADP+ + Protoporphyrinogen IX + 2 Ferredoxin (reduced form 4:2) | cytosol | - | WP_012283480.1 | -
2C-methyl-D-erythritol 2,4 cyclodiphosphate dehydratase | 2-C-methyl-D-erythritol 2,4-cyclodiphosphate + H+ + Ferredoxin (reduced form 4:2) -> 1-hydroxy-2-methyl-2-(E)-butenyl 4-diphosphate + H2O + Ferredoxin (oxidized form 4:2) | cytosol | - | WP_012283321.1 | -

Subsystem: Vitamins and Cofactor Biosynthesis